A KEGG organism pathway
Organism: Iocasia frigidifontis (Prokaryotes > Bacteria > Clostridia > Iocasia)
The steps and any description are KEGG's general ones. This genome's genes are matched to them by orthology.

## Reaction sequence 1
(1) L-Aspartate => 4-Phospho-L-aspartate. ATP + L-Aspartate <=> ADP + 4-Phospho-L-aspartate (R00480, EC 2.7.2.4). Catalysed by aspartate kinase: dapG (GM661_10485), GM661_10615.
(2) 4-Phospho-L-aspartate => L-Aspartate 4-semialdehyde. L-Aspartate 4-semialdehyde + Orthophosphate + NADP+ <=> 4-Phospho-L-aspartate + NADPH + H+ (R02291, EC 1.2.1.11). Catalysed by aspartate-semialdehyde dehydrogenase: asd (GM661_15170).
(3) L-Aspartate 4-semialdehyde <=> L-Homoserine. L-Homoserine + NAD+ <=> L-Aspartate 4-semialdehyde + NADH + H+ (R01773, EC 1.1.1.3). Catalysed by homoserine dehydrogenase: GM661_10620. Alternatively: L-Homoserine + NADP+ <=> L-Aspartate 4-semialdehyde + NADPH + H+ (R01775, EC 1.1.1.3). Catalysed by homoserine dehydrogenase: GM661_10620.
(4) L-Homoserine => O-Phospho-L-homoserine. ATP + L-Homoserine <=> ADP + O-Phospho-L-homoserine (R01771, EC 2.7.1.39). Catalysed by homoserine kinase: GM661_10625.
(5) O-Phospho-L-homoserine => L-Threonine. O-Phospho-L-homoserine + H2O <=> L-Threonine + Orthophosphate (R01466, EC 4.2.3.1). Catalysed by threonine synthase: GM661_06415.

## Reaction sequence 2
(1) Glycine + Lipoylprotein <=> [Protein]-S8-aminomethyldihydrolipoyllysine + CO2 (R03425, EC 1.4.4.2). Catalysed by glycine cleavage system P protein (glycine dehydrogenase) subunit 1: GM661_18770; glycine cleavage system P protein (glycine dehydrogenase) subunit 2: GM661_18765.
(2) [Protein]-S8-aminomethyldihydrolipoyllysine + Tetrahydrofolate <=> Dihydrolipoylprotein + 5,10-Methylenetetrahydrofolate + Ammonia (R04125, EC 2.1.2.10). Catalysed by glycine cleavage system T protein (aminomethyltransferase): gcvT (GM661_18780).
(3) Dihydrolipoylprotein => Lipoylprotein. Dihydrolipoylprotein + NAD+ <=> Lipoylprotein + NADH + H+ (R03815, EC 1.8.1.4). Catalysed by dihydrolipoyl dehydrogenase: lpdA (GM661_12095).
(4) From the substrate of step 2: Glycine + Tetrahydrofolate => Ammonia + 5,10-Methylenetetrahydrofolate. Glycine + Tetrahydrofolate + NAD+ <=> 5,10-Methylenetetrahydrofolate + Ammonia + CO2 + NADH + H+ (R01221, EC 1.4.1.27). Catalysed by glycine cleavage system P protein (glycine dehydrogenase) subunit 1: GM661_18770; glycine cleavage system P protein (glycine dehydrogenase) subunit 2: GM661_18765; dihydrolipoyl dehydrogenase: lpdA; glycine cleavage system T protein (aminomethyltransferase): gcvT; glycine cleavage system H protein: gcvH (GM661_18775).

## Further reactions
Glycine <=> L-Serine. 5,10-Methylenetetrahydrofolate + Glycine + H2O <=> Tetrahydrofolate + L-Serine (R00945, EC 2.1.2.1). Catalysed by glycine hydroxymethyltransferase: GM661_03090.
3-Phospho-D-glycerate <=> 3-Phosphonooxypyruvate. 3-Phospho-D-glycerate + NAD+ <=> 3-Phosphonooxypyruvate + NADH + H+ (R01513, EC 1.1.1.95). Catalysed by D-3-phosphoglycerate dehydrogenase / 2-oxoglutarate reductase: GM661_10045, GM661_17335, GM661_18440.
L-Serine <=> D-Serine (R00589, EC 5.1.1.10). Catalysed by amino-acid racemase: GM661_05655.
L-Serine => L-Tryptophan. L-Serine + Indoleglycerol phosphate <=> L-Tryptophan + D-Glyceraldehyde 3-phosphate + H2O (R02722, EC 4.2.1.20). Catalysed by tryptophan synthase alpha chain: GM661_04480, GM661_15185; tryptophan synthase beta chain: trpB (GM661_13890).
D-Glycerate => 2-Phospho-D-glycerate. D-Glycerate + ATP <=> 2-Phospho-D-glycerate + ADP (R08572, EC 2.7.1.165). Catalysed by glycerate 2-kinase: GM661_15980.
2-Phospho-D-glycerate <=> 3-Phospho-D-glycerate (R01518, EC 5.4.2.12). Catalysed by 2,3-bisphosphoglycerate-independent phosphoglycerate mutase: GM661_03270.

This pathway is Glycine, serine and threonine metabolism - Iocasia frigidifontis.
KEGG pathway ifn00260
Class: Metabolism > Amino acid metabolism

Serine is derived from 3-phospho-D-glycerate, an intermediate of glycolysis, and glycine is derived from serine. Threonine is an essential amino acid, which animals cannot synthesize. In bacteria and plants, threonine is derived from aspartate.

## Modules complete in this genome
Threonine biosynthesis, aspartate => homoserine => threonine (M00018)
Glycine cleavage system (M00621)
